Pathway: Viral life cycle - HIV-1 - Saccharomonospora xinjiangensis
KEGG pathway sacc03250
Organism: Saccharomonospora xinjiangensis (Prokaryotes > Bacteria > Actinomycetota > Saccharomonospora)
Derived from the reference map by orthology, which does not show that the pathway is active here.
Class: Genetic Information Processing > Information processing in viruses

Genes:
* ppiA (EYD13_00165): Peptidyl-prolyl cis-trans isomerase A [K03767; EC 5.2.1.8]
